Pyruvate fermentation to lactate in Lactococcus hircilactis

Class: Fermentation. Proteins placed by automatic annotation (unreviewed entries).

Sub-pathway: (S)-lactate from pyruvate
Step 1 of 1: L-lactate dehydrogenase (EC 1.1.1.27). Genes: ldh (GHI93_02390, A0A7X2CZQ1), ldh (GHI93_04135, A0A7X2D080)
  (S)-lactate + NAD(+) = pyruvate + NADH + H(+) [RHEA:23444]
